One subsystem of Path2Models BMID000000141879, a genome-scale metabolic model of Psychrobacter cryohalolentis (strain K5): 12 reactions and 15 genes.
The model assigns no subsystems; reactions are grouped by the KEGG pathway of their KEGG reaction, so a group may be only a fragment of its pathway. Arrows are two-way because the pipeline did not curate directions.

1. ATP:FMN adenylyltransferase, EC 2.7.7.2
   H(+) + ATP + flavin mononucleotide <-> diphosphate(3-) + FAD  (intracellular)
   Genes: ribF or MetaCyc_GHE9_2084_MONOMER

2. GTP 7,8-8,9-dihydrolase (diphosphate-forming), EC 3.5.4.25
   3 H2O + GTP <-> 2 H(+) + diphosphate(3-) + formate + 2,5-diamino-4-hydroxy-6-(5-phosphonatoribosylamino)pyrimidine(3-)  (intracellular)
   Genes: ribBA or ribA or MetaCyc_GHE9_251_MONOMER

3. 2,5-Diamino-6-hydroxy-4-(5-phosphoribosylamino)-pyrimidine 2-aminohydrolase, EC 3.5.4.26
   H(+) + H2O + 2,5-diamino-4-hydroxy-6-(5-phosphonatoribosylamino)pyrimidine(3-) <-> NH4(+) + 5-amino-6-(5-phospho-D-ribosylamino)uracil  (intracellular)
   Genes: ribD or MetaCyc_GHE9_2533_MONOMER

4. 5-amino-6-(5-phosphoribitylamino)uracil:NADP+ 1'-oxidoreductase, EC 1.1.1.193
   H(+) + 5-amino-6-(5-phospho-D-ribosylamino)uracil + NADPH <-> 5-amino-6-(5-phospho-D-ribitylamino)uracil + NADP(+)  (intracellular)
   Genes: ribD or MetaCyc_GHE9_2533_MONOMER

5. R07280, EC 3.1.3.-
   5-amino-6-(D-ribitylamino)uracil + phosphate <-> 5-amino-6-(5-phospho-D-ribitylamino)uracil + H2O  (intracellular)

6. FMNH2:NADP+ oxidoreductase, EC 1.5.1.-, 1.5.1.29, 1.5.1.38, 1.5.1.39
   2 H(+) + flavin mononucleotide + NADPH <-> FMNH2 + NADP(+)  (intracellular)
   Genes: MetaCyc_GHE9_1495_MONOMER

7. FMNH2:NAD+ oxidoreductase, EC 1.5.1.-, 1.5.1.29, 1.5.1.39, 1.5.1.41, 1.5.1.42
   2 H(+) + NADH(2-) + flavin mononucleotide <-> FMNH2 + NAD(+)  (intracellular)
   Genes: MetaCyc_GHE9_201_MONOMER or MetaCyc_GHE9_1357_MONOMER

8. D-ribulose 5-phosphate formate-lyase (L-3,4-dihydroxybutan-2-one 4-phosphate-forming), EC 4.1.99.12
   H(+) + 1-deoxy-L-glycero-tetrulose 4-phosphate + formate <-> D-ribulose 5-phosphate(2-)  (intracellular)
   Genes: ribBA or MetaCyc_GHE9_105_MONOMER

9. ATP:riboflavin 5'-phosphotransferase, EC 2.7.1.26
   H(+) + flavin mononucleotide + ADP <-> riboflavin + ATP  (intracellular)
   Genes: ribF or MetaCyc_GHE9_2084_MONOMER

10. 6,7-Dimethyl-8-(1-D-ribityl)lumazine:6,7-dimethyl-8-(1-D-ribityl)lumazine 2,3-butanediyltransferase, EC 2.5.1.9
   H(+) + riboflavin + 5-amino-6-(D-ribitylamino)uracil <-> H(+) + 2 6,7-dimethyl-8-(1-D-ribityl)lumazine  (intracellular)
   Genes: PCRYO_RS12705 or MetaCyc_GHE9_2444_MONOMER or MetaCyc_GHE9_2532_MONOMER

11. 5-amino-6-(D-ribitylamino)uracil butanedionetransferase, EC 2.5.1.78, 2.5.1.9
   H(+) + 6,7-dimethyl-8-(1-D-ribityl)lumazine + 2 H2O + phosphate <-> H(+) + 1-deoxy-L-glycero-tetrulose 4-phosphate + 5-amino-6-(D-ribitylamino)uracil  (intracellular)
   Genes: ribH or MetaCyc_GHE9_2444_MONOMER

12. CTP:riboflavin 5'-phosphotransferase, EC 2.7.1.161
   H(+) + CDP + flavin mononucleotide <-> riboflavin + CTP(3-)  (intracellular)
   Genes: ribF

Genes: ribBA, MetaCyc_GHE9_105_MONOMER, ribF, MetaCyc_GHE9_2084_MONOMER, ribA, MetaCyc_GHE9_251_MONOMER, ribD, MetaCyc_GHE9_2533_MONOMER, ribH, MetaCyc_GHE9_2444_MONOMER, PCRYO_RS12705, MetaCyc_GHE9_2532_MONOMER, MetaCyc_GHE9_1495_MONOMER, MetaCyc_GHE9_201_MONOMER, MetaCyc_GHE9_1357_MONOMER

Subsystem: Riboflavin metabolism